# Proximal tubule bicarbonate reclamation - Balaenoptera musculus (blue whale)
KEGG pathway bmus04964
Organism: Balaenoptera musculus (blue whale) (Eukaryotes > Animals > Mammals > Artiodactyla)
Derived from the reference map by orthology, which does not show that the pathway is active here.
Class: Organismal Systems > Excretory system

One of the major tasks of the renal proximal tubule (PT) is to secrete acid into the tubule lumen, thereby reabsorbing approximately 80% of the filtered bicarbonate (HCO3(-)), as well as generating "new HCO3(-)" for regulating blood pH. In the tubular lumen, filtered HCO3(-) combines with H(+) in a reaction catalyzed by CA IV. The CO2 thus produced rapidly diffuses into the tubular cells and is combined with water to produce intracellular H(+) and HCO3(-), catalyzed by soluble cytoplasmic CA II. HCO3(-) is then cotransported with Na(+) into blood via the NBC-1. The intracellular H(+) produced by CA II is secreted into the tubular lumen predominantly via the NHE-3. The PT creates the "new HCO3(-)" by taking glutamine and metabolizing it to two molecules each of NH4(+) and HCO3(-). The NH4(+) is excreted into the tubular lumen, and the HCO3(-) , which is "new HCO3(-) ," is returned to the blood, where it replaces the HCO3(-) lost earlier in the titration of nonvolatile acids.

## Genes
* MDH1 (118905888): malate dehydrogenase, cytoplasmic [K00025; EC 1.1.1.37]
* GLUD1 (118882864): glutamate dehydrogenase 1, mitochondrial [K00261; EC 1.4.1.3]
* 118890989: LOW QUALITY PROTEIN: glutamate dehydrogenase 1, mitochondrial-like [K00261; EC 1.4.1.3]
* 118899019: LOW QUALITY PROTEIN: glutamate dehydrogenase 1, mitochondrial-like [K00261; EC 1.4.1.3]
* GLS (118898356): glutaminase kidney isoform, mitochondrial isoform X1 [K01425; EC 3.5.1.2]
* GLS2 (118901672): glutaminase liver isoform, mitochondrial isoform X1 [K01425; EC 3.5.1.2]
* FXYD2 (118899298): sodium/potassium-transporting ATPase subunit gamma isoform X1 [K01538]
* ATP1A3 (118885866): sodium/potassium-transporting ATPase subunit alpha-3 isoform X1 [K01539; EC 7.2.2.13]
* 118891264: sodium/potassium-transporting ATPase subunit alpha-4 [K01539; EC 7.2.2.13]
* ATP1A2 (118891267): sodium/potassium-transporting ATPase subunit alpha-2 isoform X1 [K01539; EC 7.2.2.13]
* ATP1A1 (118892615): sodium/potassium-transporting ATPase subunit alpha-1 [K01539; EC 7.2.2.13]
* ATP1B2 (118886639): sodium/potassium-transporting ATPase subunit beta-2 [K01540]
* ATP1B4 (118888893): protein ATP1B4 isoform X1 [K01540]
* ATP1B1 (118892873): sodium/potassium-transporting ATPase subunit beta-1 [K01540]
* ATP1B3 (118894625): sodium/potassium-transporting ATPase subunit beta-3 [K01540]
* 118899485: sodium/potassium-transporting ATPase subunit beta-3-like [K01540]
* PCK1 (118881863): phosphoenolpyruvate carboxykinase, cytosolic [GTP] [K01596; EC 4.1.1.32]
* PCK2 (118890676): phosphoenolpyruvate carboxykinase [GTP], mitochondrial [K01596; EC 4.1.1.32]
* AQP1 (118900907): aquaporin-1 [K09864]
* SLC9A3 (118891862): sodium/hydrogen exchanger 3 isoform X1 [K12040]
* SLC4A4 (118895416): electrogenic sodium bicarbonate cotransporter 1 isoform X1 [K13575]
* SLC38A3 (118904190): sodium-coupled neutral amino acid transporter 3 [K13576]
* SLC25A10 (118887162): solute carrier family 25 (mitochondrial dicarboxylate transporter), member 10 [K13577]
* CA2 (118883854): carbonic anhydrase 2 [K18245; EC 4.2.1.1]
* CA4 (118886515): carbonic anhydrase 4 isoform X1 [K18246; EC 4.2.1.1]
